# Phytohormone action > signalling peptides > CRP (cysteine-rich-peptide) category > STIG1-peptide activity > STIG1/GRI-precursor polypeptide

Organism: Lupinus albus
Source: MapMan bin assignment (PLAZA 5.0)

Genes assigned to this bin (7):
- Lalb_Chr03g0042631
- Lalb_Chr04g0248291
- Lalb_Chr12g0196041
- Lalb_Chr13g0304291
- Lalb_Chr15g0081481
- Lalb_Chr17g0348611
- Lalb_Chr20g0115381

Identifier: 11.10.2.2.1
Parent bin: Phytohormone action > signalling peptides > CRP (cysteine-rich-peptide) category > STIG1-peptide activity
